# Xanthomonas translucens pv. hordei UPB947

Carbohydrate-active enzymes of this genome, by CAZy family (locus or protein name [GenBank protein]).
Taxonomy ID: 1099789
Lineage: cellular organisms; Bacteria; Pseudomonadati; Pseudomonadota; Gammaproteobacteria; Lysobacterales; Lysobacteraceae; Xanthomonas; Xanthomonas translucens group; Xanthomonas translucens
Glycoside Hydrolases (GH) in 84 proteins; GlycosylTransferases (GT) in 46 proteins; Polysaccharide Lyases (PL) in 1 proteins; Carbohydrate Esterases (CE) in 4 proteins; Carbohydrate-Binding Modules (CBM) in 16 proteins

GH2
  KFS83_14415 [WIH00278.1]
  KFS83_16385 [WIH00598.1]
  KFS83_14400 [WIH00276.1]
  KFS83_06495 [WIH03059.1]
GH3
  KFS83_17890 [WIH00854.1]
  KFS83_06320 (NagZ) [WIH02294.1]
  KFS83_11455 [WIG99768.1]
  KFS83_14405 [WIH00277.1]
  KFS83_19965 [WIH03291.1]
  KFS83_12045 [WIG99864.1]
GH4
  KFS83_18015 [WIH00878.1]
GH5
  KFS83_00745 [WIH01357.1]
  KFS83_00750 [WIH01358.1]
  KFS83_00740 [WIH01356.1]
GH5+CBM2
  KFS83_02045 [WIH01571.1]
GH6
  KFS83_14530 [WIH00296.1]
GH9
  KFS83_07650 [WIH02532.1]
GH10
  KFS83_19915 [WIH01192.1]
  KFS83_19925 [WIH01194.1]
GH13
  KFS83_16040 [WIH00552.1]
  KFS83_17395 (TreS) [WIH00765.1]
  KFS83_16835 (TreY) [WIH00673.1]
GH15
  KFS83_14830 [WIH00348.1]
  KFS83_19405 [WIH01108.1]
GH18
  KFS83_14390 [WIH00275.1]
GH19
  KFS83_09100 [WIH02775.1]
  KFS83_17205 [WIH00729.1]
GH20
  KFS83_14395 [WIH03188.1]
GH23
  KFS83_02030 [WIH01568.1]
  KFS83_16335 [WIH00590.1]
  KFS83_12515 [WIG99941.1]
GH23+CBM50
  KFS83_07195 [WIH02452.1]
  KFS83_04560 [WIH02011.1]
GH28
  KFS83_07760 [WIH02552.1]
  KFS83_16570 [WIH00629.1]
GH29
  KFS83_06220 [WIH03055.1]
  KFS83_14385 [WIH00274.1]
GH30
  KFS83_06490 [WIH02324.1]
GH31
  KFS83_09720 [WIH02874.1]
  KFS83_11585 [WIG99787.1]
GH33
  KFS83_14465 [WIH00287.1]
GH35
  KFS83_14435 [WIH00282.1]
  KFS83_07560 [WIH02516.1]
GH37
  KFS83_02035 (TreA) [WIH01569.1]
GH42
  KFS83_01975 [WIH01561.1]
GH43
  KFS83_07585 [WIH02520.1]
  KFS83_19895 [WIH01189.1]
GH43+CBM91
  KFS83_19970 [WIH01200.1]
  KFS83_00320 [WIH01290.1]
GH51
  KFS83_06125 [WIH03053.1]
GH67
  KFS83_19985 [WIH03292.1]
GH73
  KFS83_10580 (FlgJ) [WIG99613.1]
GH77
  KFS83_16830 (MalQ) [WIH00672.1]
GH89
  KFS83_16380 [WIH00597.1]
GH92
  KFS83_14430 [WIH00281.1]
  KFS83_17405 (fragment) [WIH00767.1]
GH94
  KFS83_19750 [WIH01168.1]
GH97
  KFS83_06100 [WIH02254.1]
GH98+CBM35
  KFS83_03530 [WIH01838.1]
GH103
  KFS83_00680 [WIH02951.1]
  KFS83_11355 [WIG99751.1]
  KFS83_16560 (MltB) [WIH00627.1]
GH108
  KFS83_08005 [WIH02592.1]
GH113
  KFS83_03110 [WIH03000.1]
GH121
  KFS83_07580 [WIH03070.1]
GH125
  KFS83_14425 [WIH00280.1]
GH127
  KFS83_13520 [WIH00117.1]
GH144
  KFS83_08770 [WIH02728.1]
GH146
  KFS83_07600 [WIH02522.1]
  KFS83_06095 [WIH02253.1]
GH186
  KFS83_20090 [WIH01223.1]
GH189+GH94
  KFS83_05180 [WIH03024.1]
GHnc
  KFS83_06040 [WIH02245.1]
  KFS83_17815 [WIH00839.1]
  KFS83_04840 (MltG) [WIH02058.1]
  KFS83_16555 [WIH00626.1]
GHnc+GH13
  KFS83_17400 [WIH00766.1]
GT1
  KFS83_18210 [WIH03261.1]
GT2
  KFS83_02740 (fragment) [WIH03300.1]
  KFS83_02720 [WIH01696.1]
  KFS83_02195 [WIH01598.1]
  KFS83_03090 [WIH01760.1]
  KFS83_16795 (MdoH) [WIH00669.1]
  KFS83_02130 [WIH01586.1]
  KFS83_03100 [WIH02999.1]
  KFS83_10285 [WIG99559.1]
  KFS83_19655 [WIH01149.1]
  KFS83_19450 [WIH01116.1]
  KFS83_14190 [WIH00241.1]
  KFS83_17480 [WIH00779.1]
  KFS83_05210 [WIH02114.1]
GT2+GT2
  KFS83_02725 [WIH01697.1]
GT2+GT2+GT4
  KFS83_10700 [WIH03126.1]
GT2+GTnc
  KFS83_05370 [WIH02143.1]
GT4
  KFS83_04430 [WIH01994.1]
  KFS83_12280 [WIG99903.1]
  KFS83_10245 [WIG99551.1]
  KFS83_15910 [WIH00529.1]
  KFS83_10250 [WIG99552.1]
GT5
  KFS83_16815 (GlgA) [WIH00671.1]
GT9
  KFS83_04605 [WIH02018.1]
GT19
  KFS83_13080 (LpxB) [WIH00043.1]
GT20
  KFS83_19765 [WIH01171.1]
  KFS83_14835 (OtsA) [WIH00349.1]
GT26
  KFS83_12255 [WIG99899.1]
GT28
  KFS83_03375 (MurG) [WIH01810.1]
GT30
  KFS83_15895 (WaaA) [WIH00526.1]
GT41
  KFS83_03920 [WIH01907.1]
GT51
  KFS83_15535 [WIH00462.1]
  KFS83_14195 (MtgA) [WIH00242.1]
  KFS83_05010 (PbpC) [WIH02084.1]
  KFS83_05375 (MrcB) [WIH02144.1]
GT70
  KFS83_12265 (fragment) [WIH03155.1]
GT94
  KFS83_12275 [WIG99902.1]
GT119
  KFS83_03370 (FtsW) [WIH01809.1]
  KFS83_16580 (RodA) [WIH00631.1]
GT121
  KFS83_17485 [WIH00780.1]
  KFS83_15905 [WIH00528.1]
GT138
  KFS83_13330 [WIH00086.1]
GTnc
  KFS83_03065 [WIH01755.1]
  KFS83_17490 [WIH00781.1]
PL4
  KFS83_16205 [WIH00570.1]
CE8
  KFS83_07765 [WIH03072.1]
CE9
  KFS83_16350 (NagA) [WIH00592.1]
CE11
  KFS83_03405 [WIH01816.1]
CE20
  KFS83_19980 [WIH01202.1]
CBM13+CBM13
  KFS83_05505 [WIH03030.1]
CBM48+GH13
  KFS83_11145 (GlgX) [WIG99714.1]
  KFS83_16825 (TreZ) [WIH03235.1]
  KFS83_16820 [WIH03234.1]
  KFS83_17390 (GlgB) [WIH00764.1]
  KFS83_16845 (GlgX) [WIH00675.1]
CBM50
  KFS83_08515 [WIH02685.1]
  KFS83_17735 [WIH00825.1]
  KFS83_17515 [WIH00786.1]
CBM63
  KFS83_16395 [WIH00600.1]